Glycerolipid metabolism in Mycobacterium paraffinicum
Subsystem of 53378.3 (emmamglass/ProbioticsAndWomensHealth), a genome-scale metabolic model of Mycobacterium paraffinicum. It holds 8 reactions and 70 genes.
The model file names no subsystems; reactions are grouped by the subsystem or pathway that their identifiers have in BiGG, VMH, KEGG or MetaCyc, so a group may be only a fragment of its pathway.
Gene identifiers with a prefix, such as bxe:Bxe_A0172, appear to be sequence matches in KEGG and can belong to other species.

1. D-Glyceraldehyde:Nad+ Oxidoreductase, EC 1.2.1.3
   D-Glyceraldehyde + H2O + NAD -> Glycerate + NADH + 2 H+  (cytosol)
   Genes: mthn:4412656_00732 or bxe:Bxe_A0172 or mmal:CKJ54_08205 or mmal:CKJ54_04045 or mrh:MycrhN_0082 or mia:OCU_17300 or abo:ABO_2709 or mir:OCQ_12480 or mter:4434518_03352 or mpa:MAP_3513 or mshg:MSG_00310 or nno:NONO_c28010 or psea:WY02_17810 or mid:MIP_07359 or mmal:CKJ54_08065 or mia:OCU_13130 or mit:OCO_14280 or mit:OCO_13440 or sld:T261_0279 or fri:FraEuI1c_4321 or mmm:W7S_05780 or myo:OEM_06140 or mpa:MAP_1658 or src:M271_39495

2. Triacylglycerol acylhydrolase, EC 3.1.1.3
   Triglyceride + H2O <-> 1,2-Diacyl-sn-glycerol + H+ + Fatty acid  (cytosol)
   Genes: mmi:MMAR_1547 or mmae:MMARE11_14600 or mtu:Rv3097c or mcz:BN45_60086 or rhs:A3Q41_01124 or mli:MULP_01676 or mcz:BN45_60087 or mkn:MKAN_22565 or mcx:BN42_41116

3. Acyl-Coa:1,2-Diacyl-Sn-Glycerol O-Acyltransferase, EC 2.3.1.20
   CoA + Triglyceride <-> Acyl-CoA + 1,2-Diacyl-sn-glycerol  (cytosol)
   Genes: mmal:CKJ54_23210 or mmal:CKJ54_12940 or mkn:MKAN_03610 or mkn:MKAN_00070 or mav:MAV_4336 or gpo:GPOL_c47750 or mmae:MMARE11_24860 or mli:MULP_01967 or mye:AB431_24935 or mid:MIP_02465 or mkn:MKAN_25895 or mmae:MMARE11_3381 or mfj:MFLOJ_45780 or mlp:MLM_0294 or mhad:B586_12985 or mmal:CKJ54_11975 or abai:IMCC26256_11883 or msa:Mycsm_05403 or rhs:A3Q41_00978 or mit:OCO_32050 or mav:MAV_0214 or mva:Mvan_2954 or mpa:MAP_3347c or ank:AnaeK_1810 or mpa:MAP_0347c

4. Diacylglycerol Acylhydrolase, EC 3.1.1.3, 3.1.1.79
   1,2-Diacyl-sn-glycerol + H2O <-> Glyceride + Carboxylic acid + H+  (cytosol)
   Genes: mmi:MMAR_1547 or mmae:MMARE11_14600 or mtu:Rv3097c or mcz:BN45_60086 or rhs:A3Q41_01124 or mli:MULP_01676 or mcz:BN45_60087 or mkn:MKAN_22565 or mcx:BN42_41116

5. Monoacylglycerol Acylhydrolase, EC 3.1.1.23, 3.1.1.79
   H2O + Glyceride <-> Glycerol + Carboxylic acid + H+  (cytosol)
   Genes: rhw:BFN03_00240 or dvn:HQ394_02135 or mrm:A7982_13246

6. ATP:glycerol 3-phosphotransferase, EC 2.7.1.30
   ATP + Glycerol <-> ADP + H+ + Glycerol-3-phosphate  (cytosol)
   Genes: myo:OEM_03710

7. Sn-Glycerol-3-Phosphate Phosphohydrolase, EC 3.1.3.21
   Glycerol-3-phosphate + H2O -> Glycerol + Phosphate  (cytosol)
   Genes: mjd:JDM601_1848 or mchi:AN480_15265 or jte:ASJ30_01335

8. ATP:1,2-diacylglycerol 3-phosphotransferase, EC 2.7.1.107
   ATP + 1,2-Diacyl-sn-glycerol <-> ADP + H+ + 1,2-diacyl-sn-glycerol 3-phosphate  (cytosol)
   Genes: mee:DA075_35255 or mchi:AN480_11235 or bcn:Bcen_1660 or acp:A2cp1_3831 or vil:CFK37_08865